EMBL GEMs Lacinutrix himadriensis E4 9a: Threonine and Lysine Metabolism
Organism: Lacinutrix himadriensis E4 9a
13 reactions and 13 genes.
The model file names no subsystems; reactions are grouped by the subsystem or pathway that their identifiers have in BiGG, VMH, KEGG or MetaCyc, so a group may be only a fragment of its pathway.

1. Aspartate kinase, EC 2.7.2.4
   L-Aspartate + ATP ⇌ 4-Phospho-L-aspartate + ADP  (cytosol)
   Genes: WP_055442163.1 or WP_055444993.1

2. Aspartate-semialdehyde dehydrogenase, EC 1.2.1.11
   L-Aspartate 4-semialdehyde + Nicotinamide adenine dinucleotide phosphate + Phosphate ⇌ 4-Phospho-L-aspartate + H+ + Nicotinamide adenine dinucleotide phosphate - reduced  (cytosol)
   Genes: WP_055444183.1

3. L-allo-threonine dehydrogenase, EC 1.1.1.381
   L-Allo-threonine + Nicotinamide adenine dinucleotide phosphate ⇌ L-2-Amino-3-oxobutanoate + H+ + Nicotinamide adenine dinucleotide phosphate - reduced  (cytosol)
   Genes: WP_055444232.1

4. Homoserine dehydrogenase (NADPH), EC 1.1.1.3
   L-Homoserine + Nicotinamide adenine dinucleotide phosphate ⇌ L-Aspartate 4-semialdehyde + H+ + Nicotinamide adenine dinucleotide phosphate - reduced  (cytosol)
   Genes: WP_055444993.1

5. Dihydrodipicolinate synthase
   L-Aspartate 4-semialdehyde + Pyruvate → 2,3-Dihydrodipicolinate + H+ + 2 H2O  (cytosol)
   Genes: WP_055443536.1

6. Dihydrodipicolinate reductase (NADPH), EC 1.3.1.26
   2,3-Dihydrodipicolinate + H+ + Nicotinamide adenine dinucleotide phosphate - reduced → Nicotinamide adenine dinucleotide phosphate + 2,3,4,5-Tetrahydrodipicolinate  (cytosol)
   Genes: WP_055445395.1

7. Tetrahydrodipicolinate succinylase, EC 2.3.1.117
   H2O + Succinyl-CoA + 2,3,4,5-Tetrahydrodipicolinate → Coenzyme A + N-Succinyl-2-L-amino-6-oxoheptanedioate  (cytosol)
   Genes: WP_055445434.1

8. Succinyldiaminopimelate transaminase, EC 2.6.1.17
   2-Oxoglutarate + N-Succinyl-LL-2,6-diaminoheptanedioate ⇌ L-Glutamate + N-Succinyl-2-L-amino-6-oxoheptanedioate  (cytosol)
   Genes: WP_055443610.1

9. Homoserine kinase, EC 2.7.1.39
   ATP + L-Homoserine → ADP + H+ + O-Phospho-L-homoserine  (cytosol)
   Genes: WP_055444994.1

10. Threonine synthase, EC 4.2.3.1
   H2O + O-Phospho-L-homoserine → Phosphate + L-Threonine  (cytosol)
   Genes: WP_055444995.1

11. Succinyl-diaminopimelate desuccinylase, EC 3.5.1.18
   H2O + N-Succinyl-LL-2,6-diaminoheptanedioate → LL-2,6-Diaminoheptanedioate + Succinate  (cytosol)
   Genes: WP_055443639.1

12. Diaminopimelate epimerase, EC 5.1.1.7
   LL-2,6-Diaminoheptanedioate ⇌ Meso-2,6-Diaminoheptanedioate  (cytosol)
   Genes: WP_055443559.1

13. Diaminopimelate decarboxylase, EC 4.1.1.20
   Meso-2,6-Diaminoheptanedioate + H+ → CO2 + L-Lysine  (cytosol)
   Genes: WP_055445459.1